Organism: Homo sapiens

Predicted complexes listed under this subunit:
1. NDUFA2, NDUFV2, [this subunit] [hu.MAP2]
2. NDUFA2, NDUFV2, [this subunit], STOML2 [hu.MAP2]
3. [this subunit], METTL2A, HSFY1, ZMAT2, ABHD10 [hu.MAP3]
4. UQCRH, CYC1, [this subunit], SLC25A11, UQCR10, TMED3 [hu.MAP2]
5. NDUFS7, NDUFS6, [this subunit], LYAR, NDUFA12 [Compleat, NetworkBlast]
6. NDUFS8, NDUFS6, [this subunit], NDUFV1, NDUFA13 [Compleat, NetworkBlast]
7. NDUFB8, NDUFA10, NDUFB7, [this subunit], NDUFA6, NDUFA9, TRMT2B [hu.MAP3]
8. NDUFB10, MT-ND1, NDUFV2, [this subunit], SLC25A11, NDUFA9, STOML2 [hu.MAP2]
9. NDUFS7, NDUFS6, ENO2, [this subunit], TMSB4X, NDUFA12 [Compleat, NetworkBlast]
10. NDUFS8, NDUFS4, NDUFS2, NDUFS6, [this subunit], NDUFV1 [Compleat, NetworkBlast]
11. NDUFS8, NDUFS7, NDUFS6, [this subunit], NDUFV1, NDUFA12 [Compleat, NetworkBlast]
12. NDUFA2, NDUFS6, NDUFA7, NDUFB7, NDUFV2, [this subunit], UQCRC1, ATAD1, NDUFA12 [hu.MAP]
13. NDUFS8, NDUFS7, NDUFS2, NDUFS3, NDUFB10, MT-ND1, MT-ND5, YBX3, NDUFV2, [this subunit], NDUFV1, NDUFV3, NPC2, NDUFA5 [Havugimana2012]
14. NDUFA2, NDUFS6, NDUFB4, NDUFA7, NDUFB7, NDUFV2, [this subunit], UQCRC1, ATP2C1, CKAP4, VMA12, CAVIN3, TMEM43, TMUB1, NDUFA12, STOML2, GOLT1B [hu.MAP]
15. NDUFS8, NDUFS4, NDUFB5, NDUFS2, NDUFS6, NDUFB1, NDUFS3, NDUFB8, NDUFA10, MT-ND5, NDUFB7, NDUFV2, [this subunit], NDUFV1, NDUFA8, ACAD10, NDUFB11, NDUFA13, NDUFA12, NDUFB9 [hu.MAP2]
16. NDUFS8, NDUFS4, NDUFB5, NDUFB3, NDUFS2, NDUFS6, NDUFB1, NDUFS3, NDUFB6, NDUFB8, NDUFB10, MT-ND5, NDUFB7, NDUFV2, [this subunit], NDUFV1, NDUFA8, NDUFV3, NDUFA6, NDUFB11, NDUFA12, NDUFB9 [hu.MAP2]
17. NDUFS4, NDUFB5, NDUFA2, NDUFS2, NDUFS6, NDUFS3, NDUFB8, NDUFA7, NDUFB10, MT-ND1, MT-ND5, NDUFB7, NDUFV2, [this subunit], UQCRFS1, NDUFV1, NDUFA8, NDUFV3, NDUFA9, NDUFB11, NDUFA12, STOML2, GOLT1B, NDUFB9 [hu.MAP2]
18. NDUFS8, NDUFA1, NDUFS4, NDUFB5, NDUFB3, NDUFA2, NDUFS5, NDUFS7, NDUFS2, NDUFS6, NDUFB1, NDUFS3, NDUFB6, NDUFA3, NDUFB4, NDUFB8, NDUFA7, NDUFA10, NDUFB10, MT-ND1, MT-ND4, MT-ND5, NDUFB7, NDUFV2, [this subunit], UQCRFS1, NDUFV1, NDUFA8, NDUFV3, NDUFA6, NDUFA5, NDUFA9, NDUFAF3, NDUFB11, NDUFAF4, NDUFA13, NDUFA12, STOML2, GOLT1B, NDUFB9 [hu.MAP2]
19. NDUFS8, NDUFA1, NDUFS4, NDUFB5, NDUFB3, NDUFA2, NDUFS5, NDUFS7, NDUFS2, NDUFS6, NDUFB1, NDUFS3, NDUFB6, NDUFA3, NDUFB4, NDUFB8, NDUFA7, NDUFC2, NDUFA10, NDUFB10, MT-ND1, MT-ND2, MT-ND4, MT-ND5, NDUFB7, NDUFV2, [this subunit], UQCRC1, ETFB, UQCRFS1, NDUFV1, NDUFA8, NDUFV3, NDUFA6, NDUFA5, NDUFA9, TMEM126B, DNAJC30, ECSIT, NDUFAF3, ACAD9, NDUFB11, NDUFAF4, NDUFA13, NDUFA12, NDUFAF1, GOLT1B, NDUFB9 [hu.MAP3]

Subunit: NDUFS1